Organism: Tarenaya hassleriana
Source: MapMan bin assignment (PLAZA 5.0)

Genes assigned to this bin (24):
THA.LOC104799539, THA.LOC104799753, THA.LOC104802113, THA.LOC104802404, THA.LOC104804338, THA.LOC104804930, THA.LOC104807083, THA.LOC104807275, THA.LOC104807350, THA.LOC104807794, THA.LOC104810098, THA.LOC104810713, THA.LOC104811050, THA.LOC104813225, THA.LOC104814086, THA.LOC104818055, THA.LOC104818623, THA.LOC104819588, THA.LOC104819636, THA.LOC104819638, THA.LOC104822756, THA.LOC104824198, THA.LOC104825485, THA.LOC104827618

MapMan bin: Protein modification > protein folding > protein folding catalyst (Cyclophilin)
Identifier: 18.13.1
Parent bin: Protein modification > protein folding
